LPS O-antigen biosynthesis in Thalassolituus oleivorans MIL-1

Class: Bacterial outer membrane biogenesis. Proteins placed by automatic annotation (unreviewed entries).

Member: dTDP-4-dehydrorhamnose reductase (EC 1.1.1.133). Genes: TOL_0677 (M5DMJ7), TOL_2539 (M5DUL3)
  dTDP-beta-L-rhamnose + NADP(+) = dTDP-4-dehydro-beta-L-rhamnose + NADPH + H(+) [RHEA:21796]
